Regulon: 676750136 targets
Species: Sisymbrium irio
Database: PlantRegMap
Method: promoter scan with the factor's binding motif, no further support

Genes with the motif in their promoter (431):
676714948, 676764868, 676757996, 676755630, 676705476, 676750390, 676785146, 676734694, 676733344, 676786714, 676793960, 676749866, 676713766, 676746920, 676770148, 676785104, 676785322, 676743160, 676765540, 676774872, 676769304, 676696968, 676719038, 676776984, 676701800,
676747472, 676721496, 676719560, 676763128, 676767580, 676761078, 676758264, 676698432, 676754678, 676765386, 676707532, 676764258, 676761328, 676786574, 676780046, 676726428, 676700660, 676781360, 676793094, 676770122, 676708832, 676770982, 676696928, 676732984, 676789926,
676701656, 676774138, 676709994, 676740602, 676703778, 676754224, 676776358, 676784744, 676783750, 676790956, 676706912, 676708828, 676753194, 676790114, 676792092, 676775480, 676726400, 676752764, 676756056, 676758052, 676728544, 676758630, 676719562, 676716288, 676732776,
676744048, 676776982, 676792326, 676775446, 676783830, 676724654, 676780778, 676727832, 676771872, 676774614, 676783546, 676706536, 676739930, 676745726, 676780522, 676695676, 676753454, 676761054, 676702968, 676716872, 676707556, 676794376, 676756204, 676726694, 676714552,
676786928, 676778852, 676728308, 676736966, 676704442, 676722852, 676747162, 676715698, 676774428, 676730984, 676721670, 676761376, 676708606, 676728120, 676731488, 676724122, 676705994, 676704556, 676740340, 676785318, 676773328, 676737506, 676721436, 676779342, 676792394,
676784032, 676782826, 676789522, 676738924, 676734940, 676739866, 676793488, 676715074, 676781330, 676765136, 676758338, 676785686, 676713906, 676710542, 676706592, 676752372, 676760244, 676714214, 676764524, 676716028, 676708138, 676763984, 676707522, 676714574, 676793102,
676768582, 676744128, 676714766, 676748272, 676787368, 676793010, 676792264, 676760000, 676741222, 676757944, 676707648, 676718774, 676790758, 676769316, 676768010, 676732100, 676754528, 676726608, 676765558, 676741290, 676765782, 676712454, 676768676, 676751056, 676755534,
676784894, 676733886, 676728066, 676773912, 676777970, 676742998, 676704594, 676723644, 676704000, 676794236, 676728888, 676736374, 676760976, 676709590, 676716434, 676704688, 676744938, 676742032, 676768586, 676707208, 676778014, 676733710, 676733142, 676742674, 676764148,
676777848, 676715858, 676711254, 676764412, 676787770, 676779936, 676758434, 676764216, 676748796, 676744592, 676714546, 676757632, 676783506, 676731330, 676792390, 676794248, 676756118, 676733048, 676737302, 676757164, 676744126, 676769298, 676711660, 676794974, 676720260,
676789226, 676791318, 676782044, 676703848, 676777764, 676721298, 676769732, 676739756, 676711622, 676769290, 676790110, 676755018, 676780086, 676787072, 676743330, 676710582, 676758608, 676757328, 676732830, 676792500, 676771830, 676729394, 676791634, 676697520, 676762180,
676731446, 676741548, 676748668, 676768606, 676722378, 676747670, 676730254, 676767072, 676735600, 676702924, 676777062, 676708774, 676767452, 676790480, 676782390, 676738018, 676733034, 676721650, 676748798, 676733284, 676788856, 676707834, 676714512, 676780684, 676784054,
676721428, 676783722, 676747672, 676741814, 676781268, 676710260, 676767304, 676759872, 676714550, 676774058, 676788296, 676719842, 676789828, 676696966, 676765834, 676711032, 676743912, 676764410, 676766676, 676770710, 676736440, 676759654, 676791786, 676775268, 676713512,
676741436, 676791322, 676768720, 676762808, 676706676, 676768544, 676707180, 676705766, 676736086, 676725030, 676749422, 676770138, 676697736, 676747406, 676754726, 676774816, 676711090, 676737226, 676719754, 676748292, 676794166, 676768520, 676702658, 676765118, 676723324,
676733282, 676727342, 676745006, 676721672, 676737844, 676747844, 676711372, 676772136, 676762360, 676746476, 676732742, 676711794, 676739978, 676706954, 676761988, 676741134, 676755544, 676785064, 676778524, 676765830, 676758948, 676757574, 676754462, 676776360, 676777566,
676727926, 676776212, 676758046, 676794186, 676707308, 676734308, 676719674, 676708516, 676754798, 676743910, 676787124, 676762776, 676742666, 676778986, 676729606, 676766214, 676706948, 676729546, 676766304, 676711752, 676754262, 676719766, 676709976, 676713156, 676725004,
676775676, 676751326, 676707468, 676705322, 676708872, 676706802, 676745226, 676729396, 676706888, 676719086, 676750888, 676726406, 676729152, 676731490, 676714422, 676744016, 676792504, 676727760, 676731438, 676715226, 676736984, 676707374, 676751172, 676735796, 676792790,
676753494, 676748782, 676775122, 676781072, 676722034, 676712342, 676745540, 676758340, 676773736, 676721814, 676760476, 676785224, 676772970, 676758398, 676786126, 676705748, 676702478, 676751054, 676737996, 676711560, 676741612, 676778042, 676779602, 676735794, 676725478,
676741552, 676734862, 676714710, 676702120, 676748736, 676705080
